Triacylglycerol degradation in Salmo trutta

Class: Glycerolipid metabolism. Proteins placed by automatic annotation (unreviewed entries).

Member: triacylglycerol lipase (EC 3.1.1.3); hormone-sensitive lipase (EC 3.1.1.79). Genes: lipea (A0A674CBH5)
  a triacylglycerol + H2O = a diacylglycerol + a fatty acid + H(+) [RHEA:12044]
  1-(9Z-octadecenoyl)-glycerol + H2O = glycerol + (9Z)-octadecenoate + H(+) [RHEA:38487]
  1,2,3-tri-(9Z-octadecenoyl)-glycerol + H2O = di-(9Z)-octadecenoylglycerol + (9Z)-octadecenoate + H(+) [RHEA:38575]
  1,2-di-(9Z-octadecenoyl)-glycerol + (9Z)-octadecenoate + H(+) = 1,2,3-tri-(9Z-octadecenoyl)-glycerol + H2O [RHEA:38379]
  2-(9Z-octadecenoyl)-glycerol + H2O = glycerol + (9Z)-octadecenoate + H(+) [RHEA:38491]
  2-(5Z,8Z,11Z,14Z-eicosatetraenoyl)-glycerol + H2O = glycerol + (5Z,8Z,11Z,14Z)-eicosatetraenoate + H(+) [RHEA:26132]
  cholesteryl (9Z-octadecenoate) + H2O = cholesterol + (9Z)-octadecenoate + H(+) [RHEA:33875]
  1-O-hexadecyl-2-acetyl-sn-glycerol + H2O = 1-O-hexadecyl-sn-glycerol + acetate + H(+) [RHEA:38563]
  1,2-di-(9Z-octadecenoyl)-glycerol + H2O = (9Z-octadecenoyl)-glycerol + (9Z)-octadecenoate + H(+) [RHEA:38455]
  a monoacylglycerol + H2O = glycerol + a fatty acid + H(+) [RHEA:15245]
  all-trans-retinyl hexadecanoate + H2O = all-trans-retinol + hexadecanoate + H(+) [RHEA:13933]
  2,3-di-(9Z)-octadecenoyl-sn-glycerol + H2O = 2-(9Z-octadecenoyl)-glycerol + (9Z)-octadecenoate + H(+) [RHEA:38383]
  1,2-di-(9Z-octadecenoyl)-glycerol + H2O = 2-(9Z-octadecenoyl)-glycerol + (9Z)-octadecenoate + H(+) [RHEA:38659]
  a diacylglycerol + H2O = a monoacylglycerol + a fatty acid + H(+) [RHEA:32731]
  1,3-di-(9Z-octadecenoyl)-glycerol + H2O = 1-(9Z-octadecenoyl)-glycerol + (9Z)-octadecenoate + H(+) [RHEA:39939]
  1,2-di-(9Z-octadecenoyl)-sn-glycerol + H2O = (9Z-octadecenoyl)-glycerol + (9Z)-octadecenoate + H(+) [RHEA:39935]
Member: triacylglycerol lipase (EC 3.1.1.3); hormone-sensitive lipase (EC 3.1.1.79). Genes: lipea (A0A674CBE7)
  a triacylglycerol + H2O = a diacylglycerol + a fatty acid + H(+) [RHEA:12044]
  1-(9Z-octadecenoyl)-glycerol + H2O = glycerol + (9Z)-octadecenoate + H(+) [RHEA:38487]
  1,2,3-tri-(9Z-octadecenoyl)-glycerol + H2O = di-(9Z)-octadecenoylglycerol + (9Z)-octadecenoate + H(+) [RHEA:38575]
  1,2-di-(9Z-octadecenoyl)-glycerol + (9Z)-octadecenoate + H(+) = 1,2,3-tri-(9Z-octadecenoyl)-glycerol + H2O [RHEA:38379]
  2-(9Z-octadecenoyl)-glycerol + H2O = glycerol + (9Z)-octadecenoate + H(+) [RHEA:38491]
  2-(5Z,8Z,11Z,14Z-eicosatetraenoyl)-glycerol + H2O = glycerol + (5Z,8Z,11Z,14Z)-eicosatetraenoate + H(+) [RHEA:26132]
  1,2-di-(9Z-octadecenoyl)-glycerol + H2O = (9Z-octadecenoyl)-glycerol + (9Z)-octadecenoate + H(+) [RHEA:38455]
  a diacylglycerol + H2O = a monoacylglycerol + a fatty acid + H(+) [RHEA:32731]
  2,3-di-(9Z)-octadecenoyl-sn-glycerol + H2O = 2-(9Z-octadecenoyl)-glycerol + (9Z)-octadecenoate + H(+) [RHEA:38383]
  1,2-di-(9Z-octadecenoyl)-glycerol + H2O = 2-(9Z-octadecenoyl)-glycerol + (9Z)-octadecenoate + H(+) [RHEA:38659]
  all-trans-retinyl hexadecanoate + H2O = all-trans-retinol + hexadecanoate + H(+) [RHEA:13933]
  cholesteryl (9Z-octadecenoate) + H2O = cholesterol + (9Z)-octadecenoate + H(+) [RHEA:33875]
  1,2-di-(9Z-octadecenoyl)-sn-glycerol + H2O = (9Z-octadecenoyl)-glycerol + (9Z)-octadecenoate + H(+) [RHEA:39935]
  1-O-hexadecyl-2-acetyl-sn-glycerol + H2O = 1-O-hexadecyl-sn-glycerol + acetate + H(+) [RHEA:38563]
  1,3-di-(9Z-octadecenoyl)-glycerol + H2O = 1-(9Z-octadecenoyl)-glycerol + (9Z)-octadecenoate + H(+) [RHEA:39939]
  a monoacylglycerol + H2O = glycerol + a fatty acid + H(+) [RHEA:15245]
Member: triacylglycerol lipase (EC 3.1.1.3); hormone-sensitive lipase (EC 3.1.1.79). Genes: LOC115153499 (A0A674F8F2)
  a triacylglycerol + H2O = a diacylglycerol + a fatty acid + H(+) [RHEA:12044]
  1-(9Z-octadecenoyl)-glycerol + H2O = glycerol + (9Z)-octadecenoate + H(+) [RHEA:38487]
  1,2,3-tri-(9Z-octadecenoyl)-glycerol + H2O = di-(9Z)-octadecenoylglycerol + (9Z)-octadecenoate + H(+) [RHEA:38575]
  2-(9Z-octadecenoyl)-glycerol + H2O = glycerol + (9Z)-octadecenoate + H(+) [RHEA:38491]
  1,2-di-(9Z-octadecenoyl)-glycerol + (9Z)-octadecenoate + H(+) = 1,2,3-tri-(9Z-octadecenoyl)-glycerol + H2O [RHEA:38379]
  2-(5Z,8Z,11Z,14Z-eicosatetraenoyl)-glycerol + H2O = glycerol + (5Z,8Z,11Z,14Z)-eicosatetraenoate + H(+) [RHEA:26132]
  a monoacylglycerol + H2O = glycerol + a fatty acid + H(+) [RHEA:15245]
  all-trans-retinyl hexadecanoate + H2O = all-trans-retinol + hexadecanoate + H(+) [RHEA:13933]
  1,3-di-(9Z-octadecenoyl)-glycerol + H2O = 1-(9Z-octadecenoyl)-glycerol + (9Z)-octadecenoate + H(+) [RHEA:39939]
  cholesteryl (9Z-octadecenoate) + H2O = cholesterol + (9Z)-octadecenoate + H(+) [RHEA:33875]
  2,3-di-(9Z)-octadecenoyl-sn-glycerol + H2O = 2-(9Z-octadecenoyl)-glycerol + (9Z)-octadecenoate + H(+) [RHEA:38383]
  1,2-di-(9Z-octadecenoyl)-glycerol + H2O = 2-(9Z-octadecenoyl)-glycerol + (9Z)-octadecenoate + H(+) [RHEA:38659]
  1-O-hexadecyl-2-acetyl-sn-glycerol + H2O = 1-O-hexadecyl-sn-glycerol + acetate + H(+) [RHEA:38563]
  a diacylglycerol + H2O = a monoacylglycerol + a fatty acid + H(+) [RHEA:32731]
  1,2-di-(9Z-octadecenoyl)-glycerol + H2O = (9Z-octadecenoyl)-glycerol + (9Z)-octadecenoate + H(+) [RHEA:38455]
  1,2-di-(9Z-octadecenoyl)-sn-glycerol + H2O = (9Z-octadecenoyl)-glycerol + (9Z)-octadecenoate + H(+) [RHEA:39935]
